Beta-alanine biosynthesis in Mus caroli

Class: Amino-acid biosynthesis. Proteins placed by automatic annotation (unreviewed entries).

Member: dihydropyrimidine dehydrogenase (NADP(+)) (EC 1.3.1.2). Genes: Dpyd (A0A6P5PG74)
  5,6-dihydrothymine + NADP(+) = thymine + NADPH + H(+) [RHEA:58284]
  5,6-dihydrouracil + NADP(+) = uracil + NADPH + H(+) [RHEA:18093]
